One subsystem of AGORA2 Gordonibacter pamelaeae ERR2221155, a genome-scale metabolic model of Gordonibacter pamelaeae ERR2221155, version 2.01: 7 reactions and 6 genes.
Reactions are grouped by the subsystem they have in other AGORA2 strains.

reaction | equation | compartment | EC | gene rule | PMID
Erythrose 4-phosphate dehydrogenase | D-Erythrose 4-phosphate + H2O + NAD+ <=> 4-Phospho-D-erythronate + 2 H+ + NADH | cytoplasm | 1.2.1.72 | ERR2221155.contigs.RAST.CDS.2234 | -
Pyridoxine biosynthesis glutamine amidotransferase | Glyceraldehyde 3-phosphate + L-glutamine + D-ribulose 5-phosphate(2-) => L-glutamate + 3 H2O + H+ + phosphate + Pyridoxal 5-phosphate | cytoplasm | 2.4.2.- | ERR2221155.contigs.RAST.CDS.488 or ERR2221155.contigs.RAST.CDS.489 | -
O-Phospho-4-hydroxy-L-threonine:2-oxoglutarate aminotransferase | L-glutamate + 2-Oxo-3-hydroxy-4-phosphobutanoate <=> 2-Oxoglutarate + O-Phospho-4-hydroxy-L-threonine | cytoplasm | 2.6.1.52 | ERR2221155.contigs.RAST.CDS.2484 | -
4-Hydroxy-L-threonine synthase | H2O + O-Phospho-4-hydroxy-L-threonine => 4-Hydroxy-L-threonine + phosphate | cytoplasm | 4.2.3.1 | ERR2221155.contigs.RAST.CDS.472 | -
Pyridoxamine Kinase | ATP + Pyridoxamine => ADP + H+ + Pyridoxamine 5-phosphate | cytoplasm | 2.7.1.35 | ERR2221155.contigs.RAST.CDS.915 | -
Pyridoxal Kinase | ATP + Pyridoxal => ADP + H+ + Pyridoxal 5-phosphate | cytoplasm | 2.7.1.35 | ERR2221155.contigs.RAST.CDS.915 | -
Pyridoxine Kinase | ATP + Pyridoxine => ADP + H+ + Pyridoxine 5-phosphate | cytoplasm | 2.7.1.35 | ERR2221155.contigs.RAST.CDS.915 | -

Genes: ERR2221155.contigs.RAST.CDS.472, ERR2221155.contigs.RAST.CDS.2234, ERR2221155.contigs.RAST.CDS.2484, ERR2221155.contigs.RAST.CDS.488, ERR2221155.contigs.RAST.CDS.489, ERR2221155.contigs.RAST.CDS.915

Subsystem: Vitamin B6 metabolism